Pathway: Ether lipid metabolism - Shewanella marisflavi
KEGG pathway smav00565
Organism: Shewanella marisflavi (Prokaryotes > Bacteria > other Gammaproteobacteria > Shewanella)
The steps and any description are KEGG's general ones. This genome's genes are matched to them by orthology.
Class: Metabolism > Lipid metabolism

## Reactions
O-1-Alk-1-enyl-2-acyl-sn-glycero-3-phosphoethanolamine => 1-(1-Alkenyl)-sn-glycero-3-phosphoethanolamine. O-1-Alk-1-enyl-2-acyl-sn-glycero-3-phosphoethanolamine + H2O <=> 1-(1-Alkenyl)-sn-glycero-3-phosphoethanolamine + Carboxylate (R07379, EC 3.1.1.4). Catalysed by phospholipase A1/A2: CFF01_03230.
1-Radyl-2-acyl-sn-glycero-3-phosphocholine => 1-Organyl-2-lyso-sn-glycero-3-phosphocholine. 1-Radyl-2-acyl-sn-glycero-3-phosphocholine + H2O <=> 1-Organyl-2-lyso-sn-glycero-3-phosphocholine + Carboxylate (R07387, EC 3.1.1.4). Catalysed by phospholipase A1/A2: CFF01_03230.
